L-valine degradation in Roseicella frigidaeris

Class: Amino-acid degradation. Proteins placed by automatic annotation (unreviewed entries).

Member: 3-hydroxyisobutyrate dehydrogenase (EC 1.1.1.31). Genes: mmsB (DOO78_13070, A0A327M8B8)
  3-hydroxy-2-methylpropanoate + NAD(+) = 2-methyl-3-oxopropanoate + NADH + H(+) [RHEA:17681]
